Regulon: Thhalv10005612m.g targets
Species: Eutrema salsugineum
Database: PlantRegMap
Method: promoter motif matches that lie in conserved elements or pass the FunTFBS conservation filter

Targets with a functional binding site (FunTFBS) (11):
Thhalv10005120m.g, Thhalv10006371m.g, Thhalv10008347m.g, Thhalv10008770m.g, Thhalv10009148m.g, Thhalv10010608m.g, Thhalv10014181m.g, Thhalv10014464m.g, Thhalv10020810m.g, Thhalv10022755m.g, Thhalv10027896m.g

Targets with a motif in a conserved element (38):
Thhalv10020538m.g, Thhalv10010481m.g, Thhalv10013104m.g, Thhalv10001506m.g, Thhalv10025123m.g, Thhalv10018417m.g, Thhalv10003775m.g, Thhalv10008591m.g, Thhalv10004217m.g, Thhalv10013914m.g, Thhalv10012528m.g, Thhalv10023756m.g, Thhalv10025750m.g, Thhalv10005049m.g, Thhalv10021903m.g, Thhalv10025542m.g, Thhalv10017742m.g, Thhalv10005464m.g, Thhalv10018596m.g, Thhalv10019529m.g, Thhalv10004583m.g, Thhalv10027107m.g, Thhalv10016738m.g, Thhalv10001365m.g, Thhalv10017248m.g,
Thhalv10008856m.g, Thhalv10027874m.g, Thhalv10028623m.g, Thhalv10025270m.g, Thhalv10014914m.g, Thhalv10013570m.g, Thhalv10019499m.g, Thhalv10007460m.g, Thhalv10018493m.g, Thhalv10002018m.g, Thhalv10021499m.g, Thhalv10008254m.g, Thhalv10014545m.g
